Vibrio alginolyticus K06K5

Carbohydrate-active enzymes of this genome, by CAZy family (locus or protein name [GenBank protein]).
Taxonomy ID: 663
Lineage: cellular organisms; Bacteria; Pseudomonadati; Pseudomonadota; Gammaproteobacteria; Vibrionales; Vibrionaceae; Vibrio; Vibrio harveyi group
Glycoside Hydrolases (GH) in 45 proteins; GlycosylTransferases (GT) in 38 proteins; Carbohydrate Esterases (CE) in 3 proteins; Auxiliary Activitys (AA) in 2 proteins; Carbohydrate-Binding Modules (CBM) in 20 proteins

GH1
  K06K5_47520 (BglB) [ARP26559.1]
GH2
  K06K5_45890 (CsxA) [ARP26397.1]
GH3
  K06K5_05130 (NagZ) [ARP22502.1]
  K06K5_19000 (BglX) [ARP23829.1]
GH4
  K06K5_43640 (PagL) [ARP26172.1]
  K06K5_27610 (LicH) [ARP24648.1]
GH8
  K06K5_08360 (BcsZ) [ARP22779.1]
GH9
  K06K5_25880 [ARP24505.1]
GH13
  K06K5_00090 (Mals_1) [ARP22010.1]
  K06K5_39860 (AmyS) [ARP25807.1]
  K06K5_33530 (NplT) [ARP25179.1]
  K06K5_36410 (TaM) [ARP25467.1]
  K06K5_07210 (TreA) [ARP22686.1]
  K06K5_33730 (Mals_2) [ARP25199.1]
  K06K5_33980 [ARP25224.1]
GH18+CBM5
  K06K5_48640 (ChiA) [ARP26664.1]
GH19
  K06K5_47430 [ARP26550.1]
  K06K5_43810 [ARP26189.1]
GH20
  K06K5_07840 (ChB) [ARP22728.1]
  K06K5_25900 [ARP24507.1]
  K06K5_36750 [ARP25501.1]
GH23
  K06K5_05240 [ARP22513.1]
  K06K5_06760 [ARP22641.1]
  K06K5_46740 [ARP26482.1]
  K06K5_05190 [ARP22508.1]
  K06K5_27350 [ARP24642.1]
GH23+CBM50+CBM50+CBM50
  K06K5_23740 (MltD) [ARP24295.1]
GH32
  K06K5_45400 (ScrB) [ARP26348.1]
GH36
  K06K5_11690 (RafA) [ARP23102.1]
GH73
  K06K5_08100 (Flgj_1) [ARP22753.1]
GH77
  K06K5_33700 (MalQ) [ARP25196.1]
GH94
  K06K5_25910 (ChbP) [ARP24508.1]
GH102
  K06K5_24840 (MltA) [ARP24405.1]
GH103
  K06K5_09050 (MltB) [ARP22848.1]
GHnc
  K06K5_16030 [ARP23534.1]
  K06K5_26380 [ARP24555.1]
  K06K5_21010 [ARP24026.1]
  K06K5_07300 (RlpA) [ARP22695.1]
GT1
  K06K5_03520 [ARP22342.1]
GT2
  K06K5_15380 (Icaa_1) [ARP23469.1]
  K06K5_01850 [ARP22175.1]
  K06K5_23210 (Icaa_2) [ARP24244.1]
  K06K5_01750 (HyaD) [ARP22165.1]
  K06K5_02180 (EpsJ) [ARP22208.1]
  K06K5_02190 (TuaG) [ARP22209.1]
  K06K5_01760 (SunS) [ARP22166.1]
  K06K5_20400 [ARP23965.1]
  K06K5_08340 (BcsA) [ARP22777.1]
  K06K5_09200 [ARP22862.1]
GT4
  K06K5_35790 (KanF) [ARP25405.1]
  K06K5_02070 (Pglj_1) [ARP22197.1]
  K06K5_35760 [ARP25402.1]
  K06K5_15390 (Epsf_2) [ARP23470.1]
  K06K5_15440 (Gtf1) [ARP23475.1]
  K06K5_02100 (TuaC) [ARP22200.1]
  K06K5_15460 (NeoD) [ARP23477.1]
  K06K5_15450 (RfaG) [ARP23476.1]
  K06K5_02090 (Pglj_2) [ARP22199.1]
GT5
  K06K5_10480 (GlgA) [ARP22984.1]
GT9
  K06K5_01770 (RfaQ) [ARP22167.1]
  K06K5_01910 (RfaF) [ARP22181.1]
GT19
  K06K5_23830 (LpxB) [ARP24304.1]
GT25
  K06K5_01940 [ARP22184.1]
  K06K5_01920 [ARP22182.1]
GT28
  K06K5_04300 (MurG) [ARP22419.1]
GT30
  K06K5_01900 (WaaA) [ARP22180.1]
GT35
  K06K5_33690 (Malp_1) [ARP25195.1]
GT51
  K06K5_33720 (Pona1) [ARP25198.1]
  K06K5_26010 (MrcB) [ARP24518.1]
  K06K5_28860 (MrcA) [ARP24762.1]
GT119
  K06K5_04290 (FtsW) [ARP22418.1]
  K06K5_49000 (Mrdb_2) [ARP26700.1]
  K06K5_07310 (Mrdb_1) [ARP22696.1]
GT121
  K06K5_01950 [ARP22185.1]
  K06K5_15420 [ARP23473.1]
GTnc
  K06K5_15410 (TuaH) [ARP23472.1]
CE4+CBM12+CBM12
  K06K5_27650 (DeaA) [ARP24652.1]
CE9
  K06K5_08590 (NagA) [ARP22802.1]
CE11
  K06K5_04350 [ARP22424.1]
AA10+CBM5
  K06K5_48410 (Gbpa_2) [ARP26641.1]
AA10+CBM73
  K06K5_33910 (Gbpa_1) [ARP25217.1]
CBM5
  K06K5_16990 [ARP23630.1]
CBM5+CBM73+GH18
  K06K5_24210 (ChiD) [ARP24342.1]
CBM5+GH18+CBM5
  K06K5_41450 [ARP25964.1]
CBM5+GH19
  K06K5_06410 [ARP22607.1]
CBM34+GH13
  K06K5_21300 (MalZ) [ARP24055.1]
CBM41+CBM48+GH13
  K06K5_33550 (PulA) [ARP25181.1]
CBM48+GH13
  K06K5_33490 (GlgX) [ARP25175.1]
  K06K5_33710 (GlgB) [ARP25197.1]
CBM50
  K06K5_26640 (NlpD) [ARP24571.1]
  K06K5_38040 (Mepm_5) [ARP25629.1]
  K06K5_31900 [ARP25016.1]
CBM50+CBM50+CBM50
  K06K5_29500 (AmiB) [ARP24826.1]
CBM69
  K06K5_33520 [ARP25178.1]